MapMan bin: Phytohormone action > abscisic acid > biosynthesis > neoxanthin synthase (ABA4)
Species: Panicum hallii
Database: MapMan bin assignment (PLAZA 5.0)
Identifier: 11.1.1.2
Parent bin: Phytohormone action > abscisic acid > biosynthesis

Genes assigned to this bin (1):
- Pahal.5G459100
